Pathway: Cobalamin transport and metabolism - Flagellimonas cixiensis
KEGG pathway fcx04980
Organism: Flagellimonas cixiensis (Prokaryotes > Bacteria > Bacteroidota > Flagellimonas)
Derived from the reference map by orthology, which does not show that the pathway is active here.
Only part of this genome's gene assignments is listed here.
Class: Organismal Systems > Digestive system

[Interactions and regulation (reference wiring, genes placed by orthology)]
- Cobamide coenzyme binds meaB.

[Genes]
- metH (ABT310_09430): 5-methyltetrahydrofolate--homocysteine methyltransferase [K00548; EC 2.1.1.13]
- meaB (ABT310_01505): GTPase [K07588; EC 3.6.5.-]
